Pathway: Vitamin B6 metabolism - Halomonas chromatireducens
KEGG pathway hco00750
Organism: Halomonas chromatireducens (Prokaryotes > Bacteria > other Gammaproteobacteria > Halomonas)
The steps and any description are KEGG's general ones. This genome's genes are matched to them by orthology.
Class: Metabolism > Metabolism of cofactors and vitamins

Pyridoxal phosphate biosynthesis, erythrose-4P => pyridoxal-P (module M00124, complete in this genome)
(1) D-Erythrose 4-phosphate <=> 4-Phospho-D-erythronate. D-Erythrose 4-phosphate + NAD+ + H2O <=> 4-Phospho-D-erythronate + NADH + H+ (R01825, EC 1.2.1.72). Catalysed by D-erythrose 4-phosphate dehydrogenase: epd (LOKO_00038).
(2) 4-Phospho-D-erythronate <=> 2-Oxo-3-hydroxy-4-phosphobutanoate. 4-Phospho-D-erythronate + NAD+ <=> 2-Oxo-3-hydroxy-4-phosphobutanoate + NADH + H+ (R04210, EC 1.1.1.290). Catalysed by erythronate-4-phosphate dehydrogenase: pdxB (LOKO_02657).
(3) 2-Oxo-3-hydroxy-4-phosphobutanoate <=> O-Phospho-4-hydroxy-L-threonine. O-Phospho-4-hydroxy-L-threonine + 2-Oxoglutarate <=> 2-Oxo-3-hydroxy-4-phosphobutanoate + L-Glutamate (R05085, EC 2.6.1.52). Catalysed by phosphoserine aminotransferase: serC (LOKO_01617).
(4) O-Phospho-4-hydroxy-L-threonine => 2-Amino-3-oxo-4-phosphonooxybutyrate. O-Phospho-4-hydroxy-L-threonine + NAD+ <=> 2-Amino-3-oxo-4-phosphonooxybutyrate + NADH + H+ (R05681, EC 1.1.1.262). Catalysed by 4-hydroxythreonine-4-phosphate dehydrogenase: pdxA1 (LOKO_02191).
(5) 2-Amino-3-oxo-4-phosphonooxybutyrate => 3-Amino-2-oxopropyl phosphate. 2-Amino-3-oxo-4-phosphonooxybutyrate <=> 3-Amino-2-oxopropyl phosphate + CO2 (R07406, EC 1.1.1.262). Catalysed by 4-hydroxythreonine-4-phosphate dehydrogenase: pdxA1.
(6) 3-Amino-2-oxopropyl phosphate => Pyridoxine phosphate. 3-Amino-2-oxopropyl phosphate + 1-Deoxy-D-xylulose 5-phosphate <=> Pyridoxine phosphate + Orthophosphate + 2 H2O (R05838, EC 2.6.99.2). Catalysed by pyridoxine 5-phosphate synthase: pdxJ (LOKO_02076).
(7) Pyridoxine phosphate => Pyridoxal phosphate. Pyridoxine phosphate + Oxygen <=> Hydrogen peroxide + Pyridoxal phosphate (R00278, EC 1.4.3.5). Catalysed by pyridoxamine 5'-phosphate oxidase: pdxH (LOKO_01920).

Further reactions
O-Phospho-4-hydroxy-L-threonine => 4-Hydroxy-L-threonine. O-Phospho-4-hydroxy-L-threonine + H2O <=> 4-Hydroxy-L-threonine + Orthophosphate (R05086, EC 4.2.3.1). Catalysed by threonine synthase: thrC_1 (LOKO_03275).
Pyridoxal phosphate => Pyridoxal. Pyridoxal phosphate + H2O <=> Pyridoxal + Orthophosphate (R00173, EC 3.1.3.74). Catalysed by sugar-phosphatase / pyridoxal phosphatase: yigL (LOKO_02715).
Pyridoxine <=> Pyridoxal. Pyridoxine + Oxygen <=> Pyridoxal + Hydrogen peroxide (R01711, EC 1.4.3.5). Catalysed by pyridoxamine 5'-phosphate oxidase: pdxH.
Pyridoxine phosphate => Pyridoxine. Pyridoxine + Orthophosphate <=> Pyridoxine phosphate + H2O (R01911, EC 3.1.3.74). Catalysed by sugar-phosphatase / pyridoxal phosphatase: yigL.
Pyridoxamine phosphate => Pyridoxal phosphate. Pyridoxamine phosphate + H2O + Oxygen <=> Pyridoxal phosphate + Ammonia + Hydrogen peroxide (R00277, EC 1.4.3.5). Catalysed by pyridoxamine 5'-phosphate oxidase: pdxH.
Pyridoxamine <=> Pyridoxal. Pyridoxamine + H2O + Oxygen <=> Pyridoxal + Ammonia + Hydrogen peroxide (R01710, EC 1.4.3.5). Catalysed by pyridoxamine 5'-phosphate oxidase: pdxH.

Modules complete in this genome
Pyridoxal phosphate biosynthesis, erythrose-4P => pyridoxal-P (M00124)
